Organism: Chlamydomonas reinhardtii
Source: MapMan bin assignment (MapMan 3, JGI v5.5)

Lipases (1):
CHLRE_14g615550v5

Hydrolase (1):
CHLRE_16g678213v5

MapMan bin: protein > postranslational modification;lipid metabolism > lipid degradation
Parent bin: protein > postranslational modification;lipid metabolism
Child terms with annotated genes: protein > postranslational modification;lipid metabolism > lipid degradation > lipases (1); protein > postranslational modification;lipid metabolism > lipid degradation > palmitoyl-protein hydrolase (1)
